Organism: Minwuia IMCC3009, genome GCF_029909415.1 (Alphaproteobacteria); 11 of 21 orthologous groups of one pathway present.

- TufA, Translation elongation factor EF-Tu, a GTPase (COG0050): QGV55_RS13960 (WP_281016176.1, 396 aa), QGV55_RS14025 (WP_281016163.1, 396 aa)
- Pth, Peptidyl-tRNA hydrolase (COG0193; EC 3.1.1.29): QGV55_RS00285 (WP_281018885.1, 197 aa)
- PrfA, Protein chain release factor RF1 (COG0216): QGV55_RS03830 (WP_281018180.1, 360 aa)
- Efp, Translation elongation factor P (EF-P)/translation initiation factor 5A (eIF-5A) (COG0231): QGV55_RS00545 (WP_281018833.1, 186 aa)
- Tsf, Translation elongation factor EF-Ts (COG0264): QGV55_RS14360 (WP_281016098.1, 308 aa)
- InfC, Translation initiation factor IF-3 (COG0290): QGV55_RS17680 (WP_281019316.1, 173 aa)
- InfA, Translation initiation factor IF-1 (COG0361): QGV55_RS10970 (WP_281016762.1, 72 aa)
- FusA, Translation elongation factor EF-G, a GTPase (COG0480): QGV55_RS04440 (WP_281018057.1, 670 aa), QGV55_RS13965 (WP_281016175.1, 692 aa)
- InfB, Translation initiation factor IF-2, a GTPase (COG0532): QGV55_RS06455 (WP_281017671.1, 879 aa)
- PrfB, Protein chain release factor PrfB (COG1186): QGV55_RS14550 (WP_281016059.1, 372 aa)
- PrfC, Peptide chain release factor RF-3 (COG4108): QGV55_RS10945 (WP_281016767.1, 531 aa)
Not found in this genome: SUI1 (COG0023), SUI2 (COG1093), GCD2 (COG1184), eRF1 (COG1503), GCD7 (COG1601), TIF6 (COG1976), EFB1 (COG2092), SelB (COG3276), TEF1 (COG5256), GCD11 (COG5257)

Pathway or system: Translation factors.
